Ubiquinone biosynthesis in Pengzhenrongella sicca LRZ-2

Genome GCF_017569225.1 (Actinomycetota); 2 of 9 orthologous groups present.

- UbiA, 4-hydroxybenzoate polyprenyltransferase (COG0382; EC 2.5.1.39): J4E96_RS01105 (WP_227423976.1, 302 aa), J4E96_RS10700 (WP_227422096.1, 282 aa)
- UbiG, 2-polyprenyl-6-hydroxyphenol methylase (COG2227; EC 2.1.1.222): J4E96_RS00370 (WP_227423855.1, 202 aa), J4E96_RS04300 (WP_227424553.1, 393 aa), J4E96_RS04545 (WP_227424600.1, 218 aa), J4E96_RS05350 (WP_227424744.1, 226 aa), J4E96_RS08475 (WP_227425314.1, 246 aa), J4E96_RS18765 (WP_227423543.1, 309 aa)
Not found in this genome: UbiC (COG3161), UbiD (COG0043), UbiX (COG0163), UbiH (COG0654), AarF (COG0661), COQ7 (COG2941), COQ4 (COG5031)
